Organism: Haloglomus irregulare. Proteins placed by automatic annotation (unreviewed entries).

Sub-pathway: sirohydrochlorin from precorrin-2
Step 1 of 1: precorrin-2 dehydrogenase (EC 1.3.1.76). Genes: DP107_04545 (A0A554NCK9)
  precorrin-2 + NAD(+) = sirohydrochlorin + NADH + 2 H(+) [RHEA:15613]

Pathway: siroheme biosynthesis (porphyrin-containing compound metabolism) in Haloglomus irregulare.
